Murein Biosynthesis in Ectothiorhodosinus mongolicus M9
Subsystem of EMBL GEMs Ectothiorhodosinus mongolicus M9, a genome-scale metabolic model of Ectothiorhodosinus mongolicus M9. It holds 13 reactions and 8 genes.
The model file names no subsystems; reactions are grouped by the subsystem or pathway that their identifiers have in BiGG, VMH, KEGG or MetaCyc, so a group may be only a fragment of its pathway.

1. N-Acetylneuraminate pyruvate-lyase, EC 2.5.1.56
   N-Acetyl-D-mannosamine + H2O + Phosphoenolpyruvate -> N-Acetylneuraminate + Phosphate  (cytosol)
   Genes: WP_076755295.1

2. Murein D,D-carboxypeptidase (murein5p3p) (periplasm), EC 3.4.16.4
   H2O + Two linked disacharide pentapeptide and tripeptide murein units (uncrosslinked, middle of chain) -> D-Alanine + Two linked disacharide tetrapeptide and tripeptide murein units (uncrosslinked, middle of chain)  (periplasm)
   Genes: WP_076755835.1 or WP_084178623.1

3. Murein L,D-carboxypeptidase (murein4p3p) (periplasm), EC 3.4.17.13
   H2O + Two linked disacharide tetrapeptide and tripeptide murein units (uncrosslinked, middle of chain) -> D-Alanine + Two linked disacharide tripeptide murein units (uncrosslinked, middle of chain)  (periplasm)

4. Murein polymerizing transglycosylase
   2 Undecaprenyl-diphospho-N-acetylmuramoyl-(N-acetylglucosamine)-L-ala-D-glu-meso-2,6-diaminopimeloyl-D-ala-D-ala [cytosol] -> 2 H+ [cytosol] + 2 Undecaprenyl diphosphate [cytosol] + Two linked disacharide pentapeptide murein units (uncrosslinked, middle of chain) [periplasm]
   Genes: WP_076755354.1 or (WP_076755354.1 and WP_076755647.1)

5. Murein crosslinking transpeptidase 1A:(A2pm->D-ala) (periplasm)
   Two linked disacharide pentapeptide murein units (uncrosslinked, middle of chain) -> D-Alanine + Two disacharide linked murein units, pentapeptide crosslinked tetrapeptide (A2pm->D-ala) (middle of chain)  (periplasm)
   Genes: WP_076754960.1 or WP_076755354.1 or WP_076755832.1

6. Murein D,D-carboxypeptidase (murein5px4p) (periplasm), EC 3.4.16.4
   H2O + Two disacharide linked murein units, pentapeptide crosslinked tetrapeptide (A2pm->D-ala) (middle of chain) -> D-Alanine + Two disacharide linked murein units, tetrapeptide corsslinked tetrapeptide (A2pm->D-ala) (middle of chain)  (periplasm)
   Genes: WP_076755835.1 or WP_084178623.1

7. Murein crosslinking transpeptidase 1B:(A2pm->A2pm) (periplasm)
   Two linked disacharide pentapeptide murein units (uncrosslinked, middle of chain) -> D-Alanyl-D-alanine + Two disacharide linked murein units, pentapeptide corsslinked tripeptide (A2pm->A2pm) (middle of chain)  (periplasm)
   Genes: WP_076755354.1

8. Murein D,D-carboxypeptidase (murein5p5p) (periplasm), EC 3.4.16.4
   H2O + Two linked disacharide pentapeptide murein units (uncrosslinked, middle of chain) -> D-Alanine + Two linked disacharide pentapeptide and tetrapeptide murein units (uncrosslinked, middle of chain)  (periplasm)
   Genes: WP_076755835.1 or WP_084178623.1

9. Murein D,D-carboxypeptidase (murein5p4p) (periplasm), EC 3.4.16.4
   H2O + Two linked disacharide pentapeptide and tetrapeptide murein units (uncrosslinked, middle of chain) -> D-Alanine + Two linked disacharide tetrapeptide murein units (uncrosslinked, middle of chain)  (periplasm)
   Genes: WP_076755835.1 or WP_084178623.1

10. Murein L,D-carboxypeptidase (murein4p4p) (periplasm), EC 3.4.17.13
   H2O + Two linked disacharide tetrapeptide murein units (uncrosslinked, middle of chain) -> D-Alanine + Two linked disacharide tetrapeptide and tripeptide murein units (uncrosslinked, middle of chain)  (periplasm)

11. Murein polymerizing transglycosylase 2 (three linked units)
   Undecaprenyl-diphospho-N-acetylmuramoyl-(N-acetylglucosamine)-L-ala-D-glu-meso-2,6-diaminopimeloyl-D-ala-D-ala [cytosol] + Two linked disacharide pentapeptide murein units (uncrosslinked, middle of chain) [periplasm] -> H+ [cytosol] + Undecaprenyl diphosphate [cytosol] + Three linked disacharide pentapeptide murein units (uncrosslinked, middle of chain) [periplasm]
   Genes: WP_076755354.1 or WP_076755681.1 or (WP_076755354.1 and WP_076755647.1)

12. Murein crosslinking transpeptidase 1A:(A2pm->D-ala) (periplasm)
   Three linked disacharide pentapeptide murein units (uncrosslinked, middle of chain) -> 2 D-Alanine + Three disacharide linked murein units (pentapeptide crosslinked tetrapeptide (A2pm->D-ala) tetrapeptide corsslinked tetrapeptide (A2pm->D-ala)) (middle of chain)  (periplasm)
   Genes: WP_076754960.1 or WP_076755354.1 or WP_076755832.1

13. Murein D,D-carboxypeptidase (murein5px4px4p) (periplasm), EC 3.4.16.4
   H2O + Three disacharide linked murein units (pentapeptide crosslinked tetrapeptide (A2pm->D-ala) tetrapeptide corsslinked tetrapeptide (A2pm->D-ala)) (middle of chain) -> D-Alanine + Three disacharide linked murein units (tetrapeptide crosslinked tetrapeptide (A2pm->D-ala) & tetrapeptide corsslinked tetrapeptide (A2pm->D-ala)) (middle of chain)  (periplasm)
   Genes: WP_076755835.1 or WP_084178623.1

Genes: WP_076755295.1, WP_076754960.1, WP_076755354.1, WP_076755832.1, WP_076755835.1, WP_084178623.1, WP_076755647.1, WP_076755681.1